FAD biosynthesis in Pseudoprevotella muciniphila

Class: Cofactor biosynthesis. Proteins placed by automatic annotation (unreviewed entries).

Sub-pathway: FAD from FMN
Step 1 of 1: FAD synthase (EC 2.7.7.2); riboflavin kinase (EC 2.7.1.26). Genes: ribF (C7Y71_007980, A0A5P8E7U4)
  FMN + ATP + H(+) = FAD + diphosphate [RHEA:17237]
  riboflavin + ATP = FMN + ADP + H(+) [RHEA:14357]
